# Exopolysaccharide biosynthesis - Tardiphaga robiniae
KEGG pathway trb00543
Organism: Tardiphaga robiniae (Prokaryotes > Bacteria > Alphaproteobacteria > Tardiphaga)
Derived from the reference map by orthology, which does not show that the pathway is active here.
Class: Metabolism > Glycan biosynthesis and metabolism

Genes
  HB776_03055: MBOAT family protein [K19294]
  HB776_00590: sugar transferase [K20997]
  HB776_00375: serine acetyltransferase [K00640; EC 2.3.1.30]
  HB776_03595: serine acetyltransferase [K00640; EC 2.3.1.30]
  HB776_03620: serine acetyltransferase [K00640; EC 2.3.1.30]
  cysE (HB776_12860): serine O-acetyltransferase [K00640; EC 2.3.1.30]
  HB776_03200: acyltransferase [K16568]
  HB776_22805: acyltransferase [K16568]
